Organism: Cellvibrio japonicus Ueda107, genome GCF_000019225.1 (Gammaproteobacteria); 5 of 7 orthologous groups of one pathway present.

- NrdD, Anaerobic ribonucleoside-triphosphate reductase (COG1328; EC 1.1.98.6): CJA_RS07645 (WP_012487193.1, 978 aa)
  a ribonucleoside 5'-triphosphate + formate + H(+) = a 2'-deoxyribonucleoside 5'-triphosphate + CO2 + H2O
- Dcd, dCTP deaminase (COG0717; EC 3.5.4.13): CJA_RS07925 (WP_012487249.1, 189 aa)
  dCTP + H2O + H(+) = dUTP + NH4(+)
- Dut2, Dimeric dUTPase (COG4508; EC 3.6.1.23): CJA_RS09680 (WP_012487594.1, 207 aa)
  dUTP + H2O = dUMP + diphosphate + H(+)
- ThyA, Thymidylate synthase (COG0207; EC 2.1.1.45): CJA_RS02300 (WP_041550941.1, 279 aa)
  dUMP + (6R)-5,10-methylene-5,6,7,8-tetrahydrofolate = 7,8-dihydrofolate + dTMP
- Tmk, Thymidylate kinase (COG0125; EC 2.7.4.9): CJA_RS09715 (WP_041552208.1, 208 aa)
  dTMP + ATP = dTDP + ADP
Not found in this genome: Dut (COG0756), ThyX (COG1351)

Pathway or system: Thymidylate biosynthesis.
